Protein biosynthesis > ribosome biogenesis > large ribosomal subunit (LSU) > LSU proteome > component RPL8
Saccharum spontaneum, MapMan bin assignment (PLAZA 5.0)

Identifier: 17.1.2.1.7
Parent bin: Protein biosynthesis > ribosome biogenesis > large ribosomal subunit (LSU) > LSU proteome

Genes assigned to this bin (13):
Sspon.07G0022490-2C, Sspon.07G0022490-1B, Sspon.07G0022490-1T, Sspon.02G0028970-2B, Sspon.02G0020180-2C, Sspon.02G0028970-1A, Sspon.07G0022490-3D, Sspon.02G0028970-4D, Sspon.02G0028970-3C, Sspon.02G0020180-3D, Sspon.02G0020180-1P, Sspon.02G0020180-1A, Sspon.07G0022490-2T
